A KEGG organism pathway
Organism: Neodiprion lecontei (redheaded pine sawfly) (Eukaryotes > Animals > Insects > Hymenoptera)
Projected from a reference pathway through KEGG orthologs, so not all of it need apply to this organism.

[Reaction sequence 1]
(1) D-Fructose 6-phosphate => D-Glucosamine 6-phosphate. L-Glutamine + D-Fructose 6-phosphate <=> L-Glutamate + D-Glucosamine 6-phosphate (R00768, EC 2.6.1.16). Catalysed by glutamine---fructose-6-phosphate transaminase (isomerizing): 107225071.
(2) D-Glucosamine 6-phosphate => N-Acetyl-D-glucosamine 6-phosphate. Acetyl-CoA + D-Glucosamine 6-phosphate <=> CoA + N-Acetyl-D-glucosamine 6-phosphate (R02058, EC 2.3.1.4). Catalysed by glucosamine-phosphate N-acetyltransferase: Gnpnat (107218686).
(3) N-Acetyl-D-glucosamine 6-phosphate <=> N-Acetyl-alpha-D-glucosamine 1-phosphate (R08193, EC 5.4.2.3). Catalysed by phosphoacetylglucosamine mutase: nst (107227325).
(4) N-Acetyl-alpha-D-glucosamine 1-phosphate => UDP-N-acetyl-alpha-D-glucosamine. UTP + N-Acetyl-alpha-D-glucosamine 1-phosphate <=> Diphosphate + UDP-N-acetyl-alpha-D-glucosamine (R00416, EC 2.7.7.23). Catalysed by UDP-N-acetylglucosamine/UDP-N-acetylgalactosamine diphosphorylase: mmy (107220089).

[Reaction sequence 2]
(1) alpha-D-Glucose => alpha-D-Glucose 6-phosphate. ATP + alpha-D-Glucose <=> ADP + alpha-D-Glucose 6-phosphate (R01786, EC 2.7.1.1). Catalysed by hexokinase: 107223766, Hex-A (107225290).
(2) alpha-D-Glucose 6-phosphate <=> D-Glucose 1-phosphate. D-Glucose 1-phosphate <=> alpha-D-Glucose 6-phosphate (R00959, EC 5.4.2.2). Catalysed by phosphoglucomutase: Pgm1 (107226390); phosphoglucomutase / phosphopentomutase: Pgm2a (107227134).
(3) D-Glucose 1-phosphate <=> UDP-glucose. UTP + D-Glucose 1-phosphate <=> Diphosphate + UDP-glucose (R00289, EC 2.7.7.9). Catalysed by UTP--glucose-1-phosphate uridylyltransferase: UGP (107220498).

[Reaction sequence 3]
(1) D-Mannose => D-Mannose 6-phosphate. ATP + D-Mannose <=> ADP + D-Mannose 6-phosphate (R01326, EC 2.7.1.1). Catalysed by hexokinase: 107223766, Hex-A.
(2) D-Mannose 6-phosphate <=> D-Mannose 1-phosphate (R01818, EC 5.4.2.8). Catalysed by phosphomannomutase: Pmm2 (107222119).
(3) D-Mannose 1-phosphate <=> GDP-mannose. GTP + D-Mannose 1-phosphate <=> Diphosphate + GDP-mannose (R00885, EC 2.7.7.13). Catalysed by mannose-1-phosphate guanylyltransferase: Gmppa (107224733), Gmppb (107220030).

[Reaction sequence 4]
(1) alpha-D-Galactose => alpha-D-Galactose 1-phosphate. ATP + alpha-D-Galactose <=> ADP + alpha-D-Galactose 1-phosphate (R01092, EC 2.7.1.6). Catalysed by galactokinase: 107222896, 107218117.
(2) alpha-D-Galactose 1-phosphate <=> UDP-alpha-D-galactose. UDP-glucose + alpha-D-Galactose 1-phosphate <=> D-Glucose 1-phosphate + UDP-alpha-D-galactose (R00955, EC 2.7.7.12). Catalysed by UDPglucose--hexose-1-phosphate uridylyltransferase: Galt (107219067).

[Reaction sequence 5 (genes listed for only part of it)]
(1) UDP-glucose => UDP-glucuronate. UDP-glucose + H2O + 2 NAD+ <=> UDP-glucuronate + 2 NADH + 2 H+ (R00286, EC 1.1.1.22). Catalysed by UDPglucose 6-dehydrogenase: sgl (107227818).
(2) UDP-glucuronate => UDP-D-xylose. UDP-glucuronate <=> UDP-D-xylose + CO2 (R01384, EC 4.1.1.35). Catalysed by UDP-glucuronate decarboxylase: Uxs (107218603).
(3) UDP-D-xylose <=> UDP-L-arabinose. Reaction R01473. No gene is listed for this step.

[Further reactions]
  N-Acetyl-alpha-D-galactosamine 1-phosphate <=> UDP-N-acetyl-D-galactosamine. UTP + N-Acetyl-alpha-D-galactosamine 1-phosphate <=> Diphosphate + UDP-N-acetyl-D-galactosamine (R10183, EC 2.7.7.83). Catalysed by UDP-N-acetylglucosamine/UDP-N-acetylgalactosamine diphosphorylase: mmy.
  N-Acetyl-D-glucosamine => N-Acetyl-D-glucosamine 6-phosphate. ATP + N-Acetyl-D-glucosamine <=> ADP + N-Acetyl-D-glucosamine 6-phosphate (R01201, EC 2.7.1.59). Catalysed by N-acetylglucosamine kinase: Nagk (107221769).
  D-Fructose 6-phosphate <=> D-Mannose 6-phosphate. D-Mannose 6-phosphate <=> D-Fructose 6-phosphate (R00772, EC 5.3.1.8). Catalysed by mannose-6-phosphate isomerase: Mpi (107224947).
  UDP-glucose <=> UDP-alpha-D-galactose (R00291, EC 5.1.3.2). Catalysed by UDP-glucose 4-epimerase: 107223512, Gale (107224277).
  D-Glucosamine 6-phosphate => D-Fructose 6-phosphate. D-Glucosamine 6-phosphate + H2O <=> D-Fructose 6-phosphate + Ammonia (R00765, EC 3.5.99.6). Catalysed by glucosamine-6-phosphate deaminase: Oscillin (107221137).
  UDP-N-acetyl-alpha-D-glucosamine => Chitin. UDP-N-acetyl-alpha-D-glucosamine + Chitin <=> UDP + Chitin (R02335, EC 2.4.1.16). Catalysed by chitin synthase: 107222360, 107222361, kkv (107224127).
  Chitin => N-Acetyl-D-glucosamine. Chitin + H2O <=> N-Acetyl-D-glucosamine + Chitin (R01206, EC 3.2.1.14). Catalysed by chitinase: 107220990, 107227805, 107227264, 107223193, 107223194, 107216593, 107216931, 107216932, 107226507, Cht7 (107218243).
  N-Acetyl-D-glucosamine 6-phosphate => D-Glucosamine 6-phosphate. N-Acetyl-D-glucosamine 6-phosphate + H2O <=> D-Glucosamine 6-phosphate + Acetate (R02059, EC 3.5.1.25). Catalysed by N-acetylglucosamine-6-phosphate deacetylase: 107222705.
  D-Glucosamine => D-Glucosamine 6-phosphate. ATP + D-Glucosamine <=> ADP + D-Glucosamine 6-phosphate (R01961, EC 2.7.1.1). Catalysed by hexokinase: 107223766, Hex-A.
  Chitin => Chitobiose. Chitin + H2O <=> Chitobiose + Chitin (R02334, EC 3.2.1.14). Catalysed by chitinase: 107220990, 107227805, 107227264, 107223193, 107223194, 107216593, 107216931, 107216932, 107226507, Cht7.
  Chitobiose => N-Acetyl-D-glucosamine. Chitobiose + H2O <=> 2 N-Acetyl-D-glucosamine (R00022, EC 3.2.1.52). Catalysed by hexosaminidase: 107222844, 107216657, Hexo1 (107219255).
  alpha-D-Glucose 6-phosphate <=> beta-D-Fructose 6-phosphate (R02740, EC 5.3.1.9). Catalysed by glucose-6-phosphate isomerase: Pgi (107227127).
  alpha-D-Glucose 6-phosphate <=> D-Fructose 6-phosphate (R13199, EC 5.3.1.9). Catalysed by glucose-6-phosphate isomerase: Pgi.
  GDP-L-fucose <=> GDP-4-dehydro-6-deoxy-D-mannose. GDP-L-fucose + NADP+ <=> GDP-4-dehydro-6-deoxy-D-mannose + NADPH + H+ (R05692, EC 1.1.1.271). Catalysed by GDP-L-fucose synthase: Gmer (107222696).
  D-Fructose => D-Fructose 6-phosphate. ATP + D-Fructose <=> ADP + D-Fructose 6-phosphate (R00760, EC 2.7.1.1). Catalysed by hexokinase: 107223766, Hex-A.
  N-Acetyl-D-galactosamine => N-Acetyl-alpha-D-galactosamine 1-phosphate. N-Acetyl-D-galactosamine + ATP <=> N-Acetyl-alpha-D-galactosamine 1-phosphate + ADP (R08967, EC 2.7.1.157). Catalysed by N-acetylgalactosamine kinase: Galk (107218318).

[Other genes on the map]
  107220601: N-acylneuraminate-9-phosphatase [K01097; EC 3.1.3.29]
  107218435: N-acetylneuraminate lyase [K01639; EC 4.1.3.3]
  107223591: cytochrome b5 reductase 4 isoform X1 [K00326; EC 1.6.2.2]
  107223390: NADH-cytochrome b5 reductase-like isoform X1 [K00326; EC 1.6.2.2]
  107218516: NADH-cytochrome b5 reductase 2 isoform X1 [K00326; EC 1.6.2.2]
  Gmd (107226421): GDP-mannose 4,6 dehydratase isoform X1 [K01711; EC 4.2.1.47]

The pathway described above: Amino sugar and nucleotide sugar metabolism - Neodiprion lecontei (redheaded pine sawfly)
KEGG pathway nlo00520
Class: Metabolism > Glycan biosynthesis and metabolism

[Modules complete in this genome]
  UDP-Glc biosynthesis, Glc => UDP-Glc (M00549)
  UDP-Gal biosynthesis, Gal => UDP-Gal (M00554)
  UDP-GlcNAc biosynthesis, eukaryotes, Fru-6P => UDP-GlcNAc (M00892)
  UDP-GlcNAc biosynthesis, GlcNAc => UDP-GlcNAc (M01003)
  GDP-Man biosynthesis, Man => GDP-Man (M01015)
  GDP-Man biosynthesis, Fru-6P => GDP-Man (M01000)
